# Enzyme classification > EC_5 isomerases > EC_5.3 intramolecular oxidoreductase

Organism: Miscanthus sinensis
Source: MapMan bin assignment (PLAZA 5.0)

Genes assigned to this bin (2):
- Misin16G049700
- Misin03G353000

Identifier: 50.5.3
Parent bin: Enzyme classification > EC_5 isomerases
